Protein processing in endoplasmic reticulum - Camelina sativa (false flax)
KEGG pathway csat04141
Organism: Camelina sativa (false flax) (Eukaryotes > Plants > Eudicots > Mustard family)
Projected from a reference pathway through KEGG orthologs, so not all of it need apply to this organism.
Class: Genetic Information Processing > Folding, sorting and degradation

[Interactions and regulation (reference wiring, genes placed by orthology)]
  104700496 [SEC13] group (104700496 [SEC13], 104744221 [SEC13], 104749891 [SEC13], 104763818 [SEC13], 104777961 [SEC13], 104786668 [SEC13], 104699529 [SEC31], 104740580 [SEC31], 104748973 [SEC31], 104756226 [SEC31], 104788688 [SEC31]) binds 104702706 [SEC23] group (104702706 [SEC23], 104713614 [SEC23], 104719037 [SEC23], 104723809 [SEC23], 104725091 [SEC23], 104732257 [SEC23], 104739089 [SEC23], 104746877 [SEC23], 104751818 [SEC23], 104754698 [SEC23], 104760589 [SEC23], 104763348 [SEC23], 104767798 [SEC23], 104771517 [SEC23], 104772767 [SEC23], 104788613 [SEC23], 104698830 [SEC24], 104710896 [SEC24], 104720009 [SEC24], 104721564 [SEC24], 104721565 [SEC24], 104730826 [SEC24], 104744876 [SEC24], 104764418 [SEC24]) and 104699633 [SAR1] group (104699633 [SAR1], 104704578 [SAR1], 104707893 [SAR1], 104713679 [SAR1], 104737575 [SAR1], 104738742 [SAR1], 104739509 [SAR1], 104749069 [SAR1], 104754233 [SAR1], 104755105 [SAR1], 104758962 [SAR1], 104759961 [SAR1], 104767454 [SAR1], 104787390 [SAR1]).
  104710074 [PREB] group (104710074 [PREB], 104711771 [PREB], 104733817 [PREB], 104761764 [PREB], 104779459 [PREB], 104781062 [PREB], 104789905 [PREB], 104791470 [PREB]) activates 104699633 [SAR1] group.
  104770706 [BCAP31]/104770926 [BCAP31] binds the complex of 104702659 [SSR1] group (104702659 [SSR1], 104713559 [SSR1], 104747456 [SSR1], 104751771 [SSR1], 104766955 [SSR1], 104792169 [SSR1], 104705670 [SSR2], 104735419 [SSR2], 104769632 [SSR2]) + 104700016 [SEC61A] group (104700016 [SEC61A], 104700728 [SEC61A], 104714139 [SEC61A], 104741523 [SEC61A], 104747719 [SEC61A], 104749444 [SEC61A], 104752300 [SEC61A], 104757261 [SEC61A], 104767238 [SEC61A], 104776966 [SEC61A], 104786141 [SEC61A], 104699845 [SEC61B], 104726636 [SEC61B], 104737895 [SEC61B], 104749275 [SEC61B], 104783058 [SEC61B], 104784825 [SEC61B], 104788332 [SEC61B], 104793463 [SEC61B], 104722488 [SEC61G], 104725241 [SEC61G], 104761041 [SEC61G], 104780672 [SEC61G], 109126174 [SEC61G], 109127873 [SEC61G], 109133488 [SEC61G]).
  104785033 [UBXN1_4] group (104785033 [UBXN1_4], 104706211 [NSFL1C], 104707577 [NSFL1C], 104717138 [NSFL1C], 104722819 [NSFL1C], 104723625 [NSFL1C], 104731299 [NSFL1C], 104748402 [NSFL1C], 104767719 [NSFL1C], 104773288 [NSFL1C], 104773289 [NSFL1C], 104773306 [NSFL1C], 109124456 [NSFL1C]) binds 104708803 [VCP] group (104708803 [VCP], 104711881 [VCP], 104734353 [VCP], 104745161 [VCP], 104756677 [VCP], 104764681 [VCP], 104768507 [VCP], 109124508 [VCP]).
  104699582 [NPLOC4]/104749016 [NPLOC4]/104788633 [NPLOC4] binds 104708803 [VCP] group and 104700606 [UFD1] group (104700606 [UFD1], 104702670 [UFD1], 104713570 [UFD1], 104715884 [UFD1], 104749976 [UFD1], 104751783 [UFD1], 104786788 [UFD1]).

[Genes]
  104708894: dolichyl-diphosphooligosaccharide---protein glycosyltransferase subunit 4 [K00730]
  104734260: dolichyl-diphosphooligosaccharide---protein glycosyltransferase subunit 4 [K00730]
  104745118: dolichyl-diphosphooligosaccharide---protein glycosyltransferase subunit 4 [K00730]
  104745478: dolichyl-diphosphooligosaccharide---protein glycosyltransferase subunit 4 [K00730]
  104752816: dolichyl-diphosphooligosaccharide---protein glycosyltransferase subunit 4 [K00730]
  104764645: dolichyl-diphosphooligosaccharide---protein glycosyltransferase subunit 4 [K00730]
  104765025: dolichyl-diphosphooligosaccharide---protein glycosyltransferase subunit 4 [K00730]
  104768419: dolichyl-diphosphooligosaccharide---protein glycosyltransferase subunit 4 [K00730]
  104776773: dolichyl-diphosphooligosaccharide---protein glycosyltransferase subunit 4 [K00730]
  104701354: mannosyl-oligosaccharide glucosidase GCS1-like [K01228; EC 3.2.1.106]
  104741330: alpha-glucosidase 2-like [K01228; EC 3.2.1.106]
  104750548: mannosyl-oligosaccharide glucosidase GCS1-like [K01228; EC 3.2.1.106]
  104757041: alpha-glucosidase 2 isoform X1 [K01228; EC 3.2.1.106]
  104787756: mannosyl-oligosaccharide glucosidase GCS1 [K01228; EC 3.2.1.106]
  104742673: mannosyl-oligosaccharide 1,2-alpha-mannosidase MNS1 [K01230; EC 3.2.1.113]
  104746533: mannosyl-oligosaccharide 1,2-alpha-mannosidase MNS2 [K01230; EC 3.2.1.113]
  104758469: mannosyl-oligosaccharide 1,2-alpha-mannosidase MNS1-like [K01230; EC 3.2.1.113]
  104778068: mannosyl-oligosaccharide 1,2-alpha-mannosidase MNS1-like [K01230; EC 3.2.1.113]
  104786120: mannosyl-oligosaccharide 1,2-alpha-mannosidase MNS2-like [K01230; EC 3.2.1.113]
  104698754: SKP1-like protein 14 [K03094]
  104699911: SKP1-like protein 5 [K03094]
  104699912: SKP1-like protein 13 [K03094]
  104702349: SKP1-like protein 1A [K03094]
  104706297: SKP1-like protein 1B [K03094]
  104710229: SKP1-like protein 16 [K03094]
  104710233: SKP1-like protein 16 [K03094]
  104713259: SKP1-like protein 1A [K03094]
  104713621: SKP1-like protein 10 [K03094]
  104714921: SKP1-like protein 14 [K03094]
  104714926: SKP1-like protein 14 [K03094]
  104716691: SKP1-like protein 11 [K03094]
  104717804: SKP1-like protein 4 [K03094]
  104719623: SKP1-like protein 11 [K03094]
  104721347: SKP1-like protein 11 [K03094]
  104722508: SKP1-like protein 4 [K03094]
  104724080: SKP1-like protein 1A [K03094]
  104724237: SKP1-like protein 11 [K03094]
  104724308: SKP1-like protein 11 [K03094]
  104725258: SKP1-like protein 1B [K03094]
  104727570: SKP1-like protein 4 [K03094]
  104728225: SKP1-like protein 14 [K03094]
  104729770: SKP1-like protein 11 [K03094]
  104729772: SKP1-like protein 11 [K03094]
  104730973: SKP1-like protein 4 [K03094]
  104732894: SKP1-like protein 11 [K03094]
  104738319: SKP1-like protein 15 [K03094]
  104739632: SKP1-like protein 18 [K03094]
  104740716: SKP1-like protein 4 [K03094]
  104746628: SKP1-like protein 11 [K03094]
  104749339: SKP1-like protein 5 [K03094]
  104750462: SKP1-like protein 17 [K03094]
  104751489: SKP1-like protein 1A [K03094]
  104755234: SKP1-like protein 18 [K03094]
  SK4 (104756371): SKP1-like protein 4 [K03094]
  104763608: SKP1-like protein 1A [K03094]
  104766091: SKP1-like protein 9 [K03094]
  104768515: SKP1-like protein 18 [K03094]
  104771334: SKP1-like protein 1B [K03094]
  104778385: SKP1-like protein 14 [K03094]
  104778796: SKP1-like protein 4 [K03094]
  104779641: SKP1-like protein 14 [K03094]
  104779642: SKP1-like protein 14 [K03094]
  104780132: SKP1-like protein 15 [K03094]
  104782621: SKP1-like protein 1A [K03094]
  104783475: SKP1-like protein 15 [K03094]
  104783482: SKP1-like protein 16 [K03094]
  104783691: SKP1-like protein 14 [K03094]
  104787058: SKP1-like protein 14 [K03094]
  104788258: SKP1-like protein 13 [K03094]
  104788260: SKP1-like protein 5 [K03094]
  104788829: SKP1-like protein 1A [K03094]
  104790080: SKP1-like protein 14 [K03094]
  104790082: SKP1-like protein 14 [K03094]
  104790083: SKP1-like protein 14 [K03094]
  104790084: SKP1-like protein 14 [K03094]
  109129597: SKP1-like protein 13 [K03094]
  104708868: probable mediator of RNA polymerase II transcription subunit 37c [K03283]
  104708895: probable mediator of RNA polymerase II transcription subunit 37e [K03283]
  104708899: probable mediator of RNA polymerase II transcription subunit 37c [K03283]
  104717854: heat shock 70 kDa protein 6, chloroplastic-like [K03283]
  104722564: heat shock 70 kDa protein 6, chloroplastic [K03283]
  104724483: heat shock 70 kDa protein 7, chloroplastic [K03283]
  104725497: heat shock 70 kDa protein 7, chloroplastic-like [K03283]
  104729079: probable mediator of RNA polymerase II transcription subunit 37c [K03283]
  104731027: heat shock 70 kDa protein 6, chloroplastic [K03283]
  104734258: probable mediator of RNA polymerase II transcription subunit 37c [K03283]
  104734259: probable mediator of RNA polymerase II transcription subunit 37e isoform X1 [K03283]
  104737802: probable mediator of RNA polymerase II transcription subunit 37c [K03283]
  104740291: heat shock 70 kDa protein 5-like [K03283]
  104744282: probable mediator of RNA polymerase II transcription subunit 37c [K03283]
  104745114: heat shock 70 kDa protein 3 [K03283]
  104745477: probable mediator of RNA polymerase II transcription subunit 37c [K03283]
  104752563: heat shock 70 kDa protein 3-like [K03283]
  104755918: heat shock 70 kDa protein 5 [K03283]
  104760978: heat shock 70 kDa protein 7, chloroplastic isoform X1 [K03283]
  104762770: probable mediator of RNA polymerase II transcription subunit 37c [K03283]
  104764642: heat shock 70 kDa protein 3-like [K03283]
  104765024: probable mediator of RNA polymerase II transcription subunit 37c [K03283]
  104768412: probable mediator of RNA polymerase II transcription subunit 37e isoform X3 [K03283]
  104768449: probable mediator of RNA polymerase II transcription subunit 37c [K03283]
  104772094: probable mediator of RNA polymerase II transcription subunit 37c [K03283]
  104774940: heat shock 70 kDa protein 5-like [K03283]
  104776762: probable mediator of RNA polymerase II transcription subunit 37c [K03283]
  104780213: RING-box protein 1a [K03868; EC 2.3.2.32]
  104717580: heat shock protein 90-2 [K04079]
  104722291: heat shock protein 90-2-like [K04079]
  104725777: heat shock protein 90-1-like [K04079]
  104726146: heat shock protein 90-3 [K04079]
  104726147: heat shock protein 90-2 [K04079]
  104727737: heat shock protein 90-1 [K04079]
  104728918: heat shock protein 90-3-like [K04079]
  104730740: heat shock protein 90-2-like [K04079]
  104730742: heat shock protein 90-2-like [K04079]
  104732685: heat shock protein 90-3-like [K04079]
  HSP90.1 (104761274): heat shock protein 90-1 [K04079]
  104761651: heat shock protein 90-3-like [K04079]
  104761652: heat shock protein 90-3-like [K04079]
  104761653: heat shock protein 90-3-like [K04079]
  104768751: heat shock protein 90-2 [K04079]
  104747525: ubiquitin domain-containing protein DSK2b isoform X1 [K04523]
  104747526: ubiquitin domain-containing protein DSK2a-like isoform X1 [K04523]
  104767023: ubiquitin domain-containing protein DSK2b-like isoform X2 [K04523]
  104767024: ubiquitin domain-containing protein DSK2a [K04523]
  104791290: ubiquitin domain-containing protein DSK2a-like [K04523]
  104791301: ubiquitin domain-containing protein DSK2b isoform X1 [K04523]
  104725203: probable ubiquitin-conjugating enzyme E2 33 [K04554; EC 2.3.2.23]
  104727012: mannosyl-oligosaccharide alpha-1,3-glucosidase [K05546; EC 3.2.1.207]
  104741841: mannosyl-oligosaccharide alpha-1,3-glucosidase [K05546; EC 3.2.1.207]
  104762526: mannosyl-oligosaccharide alpha-1,3-glucosidase [K05546; EC 3.2.1.207]
  104724535: ubiquitin-conjugating enzyme E2 8 [K06689; EC 2.3.2.23]
  104725847: ubiquitin-conjugating enzyme E2 10 [K06689; EC 2.3.2.23]
  104743812: probable ubiquitin-conjugating enzyme E2 31 [K06689; EC 2.3.2.23]
  104744204: ubiquitin-conjugating enzyme E2 10-like [K06689; EC 2.3.2.23]
  104773721: ubiquitin-conjugating enzyme E2 29 [K06689; EC 2.3.2.23]
  104791908: ubiquitin-conjugating enzyme E2 29-like [K06689; EC 2.3.2.23]
  104791918: ubiquitin-conjugating enzyme E2 29-like isoform X1 [K06689; EC 2.3.2.23]
  109124628: ubiquitin-conjugating enzyme E2 30 [K06689; EC 2.3.2.23]
  104706304: dolichyl-diphosphooligosaccharide---protein glycosyltransferase [K07151; EC 2.4.99.18]
  104736038: dolichyl-diphosphooligosaccharide---protein glycosyltransferase [K07151; EC 2.4.99.18]
  104741985: dolichyl-diphosphooligosaccharide---protein glycosyltransferase [K07151; EC 2.4.99.18]
  104757757: dolichyl-diphosphooligosaccharide---protein glycosyltransferase [K07151; EC 2.4.99.18]
  104770342: dolichyl-diphosphooligosaccharide---protein glycosyltransferase [K07151; EC 2.4.99.18]
  104777404: dolichyl-diphosphooligosaccharide---protein glycosyltransferase [K07151; EC 2.4.99.18]
  104722488: protein transport protein Sec61 subunit gamma-1 [K07342]
  104725241: protein transport protein Sec61 subunit gamma-1 [K07342]
  104761041: protein transport protein Sec61 subunit gamma-1 [K07342]
  104780672: protein transport protein Sec61 subunit gamma-3 [K07342]
  109126174: protein transport protein Sec61 subunit gamma-3-like [K07342]
  109127873: protein transport protein Sec61 subunit gamma-1 [K07342]
  109133488: protein transport protein Sec61 subunit gamma-3 [K07342]
  104718285: membrane-bound transcription factor site-2 protease homolog isoform X1 [K07765; EC 3.4.24.85]
  104723004: membrane-bound transcription factor site-2 protease homolog isoform X1 [K07765; EC 3.4.24.85]
  104731502: membrane-bound transcription factor site-2 protease homolog isoform X1 [K07765; EC 3.4.24.85]
  104699633: GTP-binding protein SAR1A-like [K07953; EC 3.6.5.-]
  104704578: GTP-binding protein SAR1B-like [K07953; EC 3.6.5.-]
  104707893: GTP-binding protein SAR1A [K07953; EC 3.6.5.-]
  104713679: GTP-binding protein SAR1A [K07953; EC 3.6.5.-]
  104737575: GTP-binding protein SAR1A [K07953; EC 3.6.5.-]
  104738742: GTP-binding protein SAR1A [K07953; EC 3.6.5.-]
  104739509: GTP-binding protein SAR1B [K07953; EC 3.6.5.-]
  104749069: GTP-binding protein SAR1A [K07953; EC 3.6.5.-]
  104754233: GTP-binding protein SAR1A [K07953; EC 3.6.5.-]
  104755105: GTP-binding protein SAR1B [K07953; EC 3.6.5.-]
  104758962: GTP-binding protein SAR1B-like [K07953; EC 3.6.5.-]
  104759961: GTP-binding protein SAR1A [K07953; EC 3.6.5.-]
  104767454: GTP-binding protein SAR1B-like [K07953; EC 3.6.5.-]
  104787390: GTP-binding protein SAR1B [K07953; EC 3.6.5.-]
  104708366: calnexin homolog 2 [K08054]
  104726768: calnexin homolog 1 [K08054]
  104734753: calnexin homolog 2-like [K08054]
  104739153: calnexin homolog 1-like [K08054]
  104762298: calnexin homolog 1 [K08054]
  104768940: calnexin homolog 2-like [K08054]
  104701045: calreticulin-1 isoform X1 [K08057]
  104787394: calreticulin-1-like isoform X1 [K08057]
  109124603: calreticulin-1-like isoform X1 [K08057]
  104706301: subtilisin-like protease SBT6.1 isoform X1 [K08653; EC 3.4.21.112]
  104738055: subtilisin-like protease SBT6.1 [K08653; EC 3.4.21.112]
  104770338: subtilisin-like protease SBT6.1 isoform X1 [K08653; EC 3.4.21.112]
  104747571: serine/threonine-protein kinase/endoribonuclease IRE1a [K08852; EC 2.7.11.1, 3.1.26.-]
  104774035: serine/threonine-protein kinase/endoribonuclease IRE1b-like [K08852; EC 2.7.11.1, 3.1.26.-]
  104779791: uncharacterized protein LOC104779791 [K08852; EC 2.7.11.1, 3.1.26.-]
  104790826: serine/threonine-protein kinase/endoribonuclease IRE1a-like isoform X4 [K08852; EC 2.7.11.1, 3.1.26.-]
  104699845: protein transport protein Sec61 subunit beta-like [K09481]
  104726636: protein transport protein Sec61 subunit beta-like [K09481]
  104737895: protein transport protein Sec61 subunit beta-like [K09481]
  104749275: protein transport protein Sec61 subunit beta-like [K09481]
  104783058: protein transport protein Sec61 subunit beta [K09481]
  104784825: protein transport protein Sec61 subunit beta [K09481]
  104788332: protein transport protein Sec61 subunit beta-like [K09481]
  104793463: protein transport protein Sec61 subunit beta [K09481]
  104723438: heat shock 70 kDa protein 17 [K09486]
  104710310: heat shock protein 90-5, chloroplastic [K09487]
  104744972: heat shock protein 90-6, mitochondrial [K09487]
  104764505: heat shock protein 90-6, mitochondrial [K09487]
  104779716: heat shock protein 90-5, chloroplastic [K09487]
  104790153: heat shock protein 90-5, chloroplastic-like [K09487]
  104714819: mediator of RNA polymerase II transcription subunit 37a-like [K09490; EC 5.6.1.10]
  104719872: mediator of RNA polymerase II transcription subunit 37f isoform X1 [K09490; EC 5.6.1.10]
  104729701: mediator of RNA polymerase II transcription subunit 37f-like [K09490; EC 5.6.1.10]
  104729712: mediator of RNA polymerase II transcription subunit 37f-like [K09490; EC 5.6.1.10]
  104739497: probable mediator of RNA polymerase II transcription subunit 37b [K09490; EC 5.6.1.10]
  104753125: mediator of RNA polymerase II transcription subunit 37a [K09490; EC 5.6.1.10]
  104755096: probable mediator of RNA polymerase II transcription subunit 37b isoform X1 [K09490; EC 5.6.1.10]
  104770527: chaperone protein dnaJ 2-like isoform X1 [K09503]
  104712405: chaperone protein dnaJ 49-like [K09518]
  104723549: chaperone protein dnaJ 49 [K09518]
  104725403: chaperone protein dnaJ 49-like [K09518]
  104760890: chaperone protein dnaJ 49 [K09518]
  104771437: chaperone protein dnaJ 49-like [K09518]
  104781638: chaperone protein dnaJ 49-like [K09518]
  104792025: chaperone protein dnaJ 49-like [K09518]
  104768484: dnaJ protein P58IPK homolog [K09523]
  104733641: E3 ubiquitin-protein ligase CHIP-like [K09561; EC 2.3.2.27]
  104744924: E3 ubiquitin-protein ligase CHIP [K09561; EC 2.3.2.27]
  104764450: E3 ubiquitin-protein ligase CHIP [K09561; EC 2.3.2.27]
  104764451: E3 ubiquitin-protein ligase CHIP [K09561; EC 2.3.2.27]
  104767368: E3 ubiquitin-protein ligase CHIP-like [K09561; EC 2.3.2.27]
  104702534: protein disulfide isomerase-like 1-2 [K09580; EC 5.3.4.1]
  104712107: protein disulfide isomerase-like 1-3 isoform X1 [K09580; EC 5.3.4.1]
  104713418: protein disulfide isomerase-like 1-2 [K09580; EC 5.3.4.1]
  104738094: protein disulfide isomerase-like 1-4 [K09580; EC 5.3.4.1]
  104740871: protein disulfide isomerase-like 1-1 [K09580; EC 5.3.4.1]
  104742067: protein disulfide-isomerase 5-2-like [K09580; EC 5.3.4.1]
  104742729: protein disulfide isomerase-like 1-5 [K09580; EC 5.3.4.1]
  104743446: protein disulfide isomerase-like 1-1 [K09580; EC 5.3.4.1]
  PDIL1-6 (104745934): protein disulfide isomerase-like 1-6 [K09580; EC 5.3.4.1]
  104751647: protein disulfide isomerase-like 1-2 [K09580; EC 5.3.4.1]
  104756515: protein disulfide isomerase-like 1-1 [K09580; EC 5.3.4.1]
  104756516: protein disulfide isomerase-like 1-1 [K09580; EC 5.3.4.1]
  104757865: protein disulfide-isomerase 5-2 [K09580; EC 5.3.4.1]
  104758544: protein disulfide isomerase-like 1-5 [K09580; EC 5.3.4.1]
  104762170: protein disulfide isomerase-like 1-4 [K09580; EC 5.3.4.1]
  104765444: protein disulfide isomerase-like 1-6 [K09580; EC 5.3.4.1]
  104776295: protein disulfide isomerase-like 1-1 [K09580; EC 5.3.4.1]
  104777478: protein disulfide-isomerase 5-2-like [K09580; EC 5.3.4.1]
  104778150: protein disulfide isomerase-like 1-5 [K09580; EC 5.3.4.1]
  104780952: protein disulfide isomerase-like 1-6 [K09580; EC 5.3.4.1]
  104784078: protein disulfide isomerase-like 1-3 [K09580; EC 5.3.4.1]
  104791774: protein disulfide isomerase-like 1-3 isoform X1 [K09580; EC 5.3.4.1]
  104700165: protein disulfide-isomerase 2-3-like isoform X1 [K09584; EC 5.3.4.1]
  104749576: protein disulfide-isomerase 2-3 [K09584; EC 5.3.4.1]
  104754642: protein disulfide-isomerase like 2-2 [K09584; EC 5.3.4.1]
  104762809: protein disulfide-isomerase like 2-2-like [K09584; EC 5.3.4.1]
  104784458: protein disulfide-isomerase like 2-1-like [K09584; EC 5.3.4.1]
  104784550: protein disulfide-isomerase like 2-1 [K09584; EC 5.3.4.1]
  104786286: protein disulfide-isomerase 2-3 [K09584; EC 5.3.4.1]
  104793736: protein disulfide-isomerase like 2-1 isoform X1 [K09584; EC 5.3.4.1]
  104757082: alpha-mannosidase I MNS5-like isoform X1 [K10084]
  104725087: alpha-mannosidase I MNS4 [K10085]
  104728623: alpha-mannosidase I MNS4-like [K10085]
  104760586: alpha-mannosidase I MNS4-like [K10085]
  104719229: protein OS-9 homolog isoform X1 [K10088]
  104723960: protein OS-9 homolog [K10088]
  104732498: protein OS-9 homolog [K10088]
  104726511: ubiquitin-conjugating enzyme E2 7-like [K10575; EC 2.3.2.23]
  104780455: ubiquitin-conjugating enzyme E2 13 [K10575; EC 2.3.2.23]
  104765544: ubiquitin-conjugating enzyme E2 32 [K10578; EC 2.3.2.23]
  104709149: probable ubiquitin conjugation factor E4 [K10597; EC 2.3.2.27]
  104772268: probable ubiquitin conjugation factor E4 [K10597; EC 2.3.2.27]
  104700913: ERAD-associated E3 ubiquitin-protein ligase HRD1B [K10601; EC 2.3.2.27]
  104765441: ERAD-associated E3 ubiquitin-protein ligase HRD1A-like [K10601; EC 2.3.2.27]
  104780927: ERAD-associated E3 ubiquitin-protein ligase HRD1A isoform X1 [K10601; EC 2.3.2.27]
  109124546: ERAD-associated E3 ubiquitin-protein ligase HRD1B-like [K10601; EC 2.3.2.27]
  104720125: E3 ubiquitin protein ligase RIN2-like [K10636; EC 2.3.2.36]
  104726164: E3 ubiquitin protein ligase RIN3-like [K10636; EC 2.3.2.36]
  104730915: E3 ubiquitin protein ligase RIN2-like [K10636; EC 2.3.2.36]
  104703326: ubiquitin receptor RAD23b [K10839]
  104724206: ubiquitin receptor RAD23d isoform X1 [K10839]
  104752408: ubiquitin receptor RAD23b-like [K10839]
  104755937: LOW QUALITY PROTEIN: probable ubiquitin receptor RAD23a [K10839]
  104776180: ubiquitin receptor RAD23c-like [K10839]
  104700016: protein transport protein Sec61 subunit alpha [K10956]
  104700728: preprotein translocase subunit SCY1, chloroplastic [K10956]
  104714139: protein transport protein Sec61 subunit alpha-like [K10956]
  104741523: protein transport protein Sec61 subunit alpha-like [K10956]
  104747719: preprotein translocase subunit SCY1, chloroplastic isoform X1 [K10956]
  104749444: protein transport protein Sec61 subunit alpha-like [K10956]
  104752300: protein transport protein Sec61 subunit alpha-like [K10956]
  104757261: protein transport protein Sec61 subunit alpha-like [K10956]
  104767238: preprotein translocase subunit SCY1, chloroplastic-like [K10956]
  104776966: protein transport protein Sec61 subunit alpha [K10956]
  104786141: protein transport protein Sec61 subunit alpha [K10956]
  104712694: UDP-glucose:glycoprotein glucosyltransferase [K11718; EC 2.4.1.-]
  104711990: ataxin-3 homolog [K11863; EC 3.4.22.-]
  104781275: ataxin-3 homolog [K11863; EC 3.4.22.-]
  104791684: ataxin-3 homolog [K11863; EC 3.4.22.-]
  104765982: translocation protein SEC62 isoform X1 [K12275]
  109124757: translocation protein SEC62-like [K12275]
  104710102: dolichyl-diphosphooligosaccharide---protein glycosyltransferase subunit 1 (ribophorin I) [K12666]
  104713303: dolichyl-diphosphooligosaccharide---protein glycosyltransferase subunit 1 (ribophorin I) [K12666]
  104751533: dolichyl-diphosphooligosaccharide---protein glycosyltransferase subunit 1 (ribophorin I) [K12666]
  104779490: dolichyl-diphosphooligosaccharide---protein glycosyltransferase subunit 1 (ribophorin I) [K12666]
  104789935: dolichyl-diphosphooligosaccharide---protein glycosyltransferase subunit 1 (ribophorin I) [K12666]
  109124731: dolichyl-diphosphooligosaccharide---protein glycosyltransferase subunit 1 (ribophorin I) [K12666]
  104718219: dolichyl-diphosphooligosaccharide---protein glycosyltransferase subunit 2 (ribophorin II) [K12667]
  104722946: dolichyl-diphosphooligosaccharide---protein glycosyltransferase subunit 2 (ribophorin II) [K12667]
  104731432: dolichyl-diphosphooligosaccharide---protein glycosyltransferase subunit 2 (ribophorin II) [K12667]
  104741816: dolichyl-diphosphooligosaccharide---protein glycosyltransferase subunit DAD1/OST2 [K12668]
  104757591: dolichyl-diphosphooligosaccharide---protein glycosyltransferase subunit DAD1/OST2 [K12668]
  104777254: dolichyl-diphosphooligosaccharide---protein glycosyltransferase subunit DAD1/OST2 [K12668]
  104781956: dolichyl-diphosphooligosaccharide---protein glycosyltransferase subunit DAD1/OST2 [K12668]
  104786002: dolichyl-diphosphooligosaccharide---protein glycosyltransferase subunit DAD1/OST2 [K12668]
  104792310: dolichyl-diphosphooligosaccharide---protein glycosyltransferase subunit DAD1/OST2 [K12668]
  104727367: dolichyl-diphosphooligosaccharide---protein glycosyltransferase subunit DDOST/WBP1 [K12670]
  104745505: dolichyl-diphosphooligosaccharide---protein glycosyltransferase subunit DDOST/WBP1 [K12670]
  104760026: dolichyl-diphosphooligosaccharide---protein glycosyltransferase subunit DDOST/WBP1 [K12670]
  104702659: translocon-associated protein subunit alpha [K13249]
  104713559: translocon-associated protein subunit alpha [K13249]
  104747456: translocon-associated protein subunit alpha-like [K13249]
  104751771: translocon-associated protein subunit alpha [K13249]
  104766955: translocon-associated protein subunit alpha-like [K13249]
  104792169: translocon-associated protein subunit alpha-like [K13249]
  104705670: translocon-associated protein subunit beta [K13250]
  104735419: translocon-associated protein subunit beta [K13250]
  104769632: translocon-associated protein subunit beta [K13250]
  104708803: cell division control protein 48 homolog E-like [K13525]
  104711881: cell division control protein 48 homolog D [K13525]
  104734353: cell division control protein 48 homolog E [K13525]
  104745161: cell division control protein 48 homolog A-like isoform X1 [K13525]
  104756677: cell division control protein 48 homolog A isoform X1 [K13525]
  104764681: cell division control protein 48 homolog A [K13525]
  104768507: cell division control protein 48 homolog E [K13525]
  109124508: cell division control protein 48 homolog D-like [K13525]
  104742600: ubiquitin thioesterase OTU1 [K13719; EC 3.1.2.-]
  104758375: ubiquitin thioesterase OTU1-like [K13719; EC 3.1.2.-]
  104777994: ubiquitin thioesterase OTU1 [K13719; EC 3.1.2.-]
  104707639: derlin-2.2-like [K13989]
  104711085: 17.4 kDa class I heat shock protein-like [K13993]
  104717748: 23.6 kDa heat shock protein, mitochondrial-like [K13993]
  104718136: 15.4 kDa class V heat shock protein-like [K13993]
  104726563: 18.1 kDa class I heat shock protein [K13993]
  104730918: 23.6 kDa heat shock protein, mitochondrial [K13993]
  104735217: 17.6 kDa class II heat shock protein [K13993]
  104739308: 17.8 kDa class I heat shock protein-like [K13993]
  104750183: 22.0 kDa heat shock protein-like [K13993]
  104758575: 26.5 kDa heat shock protein, mitochondrial [K13993]
  104765432: 17.8 kDa class I heat shock protein-like [K13993]
  104777348: 22.0 kDa heat shock protein-like [K13993]
  104777349: 22.0 kDa heat shock protein-like [K13993]
  104786734: 17.6 kDa class I heat shock protein 2 [K13993]
  104710074: SEC12-like protein 2 isoform X1 [K14003]
  104711771: SEC12-like protein 1 [K14003]
  104733817: SEC12-like protein 2 isoform X2 [K14003]
  104761764: SEC12-like protein 2 [K14003]
  104779459: SEC12-like protein 2 isoform X1 [K14003]
  104781062: SEC12-like protein 1 isoform X1 [K14003]
  104789905: SEC12-like protein 2 isoform X1 [K14003]
  104791470: SEC12-like protein 1 [K14003]
  104700496: protein transport protein SEC13 homolog B-like [K14004]
  104744221: protein transport protein SEC13 homolog A-like [K14004]
  104749891: protein transport protein SEC13 homolog B [K14004]
  104763818: protein transport protein SEC13 homolog A [K14004]
  104777961: protein transport protein SEC13 homolog A-like [K14004]
  104786668: protein transport protein SEC13 homolog B-like [K14004]
  104699529: protein transport protein SEC31 homolog B-like [K14005]
  104740580: protein transport protein SEC31 homolog A-like [K14005]
  104748973: protein transport protein SEC31 homolog B isoform X2 [K14005]
  104756226: protein transport protein SEC31 homolog A-like isoform X1 [K14005]
  104788688: protein transport protein SEC31 homolog B isoform X1 [K14005]
  104702706: protein transport protein SEC23-like [K14006]
  104713614: protein transport protein SEC23-like [K14006]
  104719037: protein transport protein SEC23 [K14006]
  104723809: protein transport protein SEC23-like [K14006]
  104725091: protein transport protein SEC23-like [K14006]
  104732257: protein transport protein SEC23 [K14006]
  104739089: protein transport protein SEC23-like isoform X1 [K14006]
  104746877: protein transport protein SEC23 [K14006]
  104751818: protein transport protein SEC23-like [K14006]
  104754698: protein transport protein SEC23 [K14006]
  104760589: protein transport protein SEC23-like [K14006]
  104763348: protein transport protein SEC23 [K14006]
  104767798: protein transport protein SEC23-like [K14006]
  104771517: protein transport protein SEC23-like [K14006]
  104772767: protein transport protein SEC23-like [K14006]
  104788613: protein transport protein SEC23-like isoform X1 [K14006]
  104698830: protein transport protein Sec24-like CEF isoform X2 [K14007]
  104710896: protein transport protein Sec24-like CEF [K14007]
  104720009: protein transport protein Sec24-like At4g32640 [K14007]
  104721564: protein transport protein Sec24-like At4g32640 [K14007]
  104721565: protein transport protein Sec24-like At4g32640 [K14007]
  104730826: protein transport protein Sec24-like At3g07100 [K14007]
  104744876: protein transport protein Sec24-like At3g07100 [K14007]
  104764418: protein transport protein Sec24-like At3g07100 [K14007]
  104770706: uncharacterized protein LOC104770706 [K14009]
  104770926: B-cell receptor-associated protein 31-like [K14009]
  104706211: plant UBX domain-containing protein 6-like [K14012]
  104707577: plant UBX domain-containing protein 4-like isoform X1 [K14012]
  104717138: plant UBX domain-containing protein 4 [K14012]
  104722819: plant UBX domain-containing protein 3 [K14012]
  104723625: plant UBX domain-containing protein 5 [K14012]
  104731299: plant UBX domain-containing protein 3-like [K14012]
  104748402: plant UBX domain-containing protein 6-like [K14012]
  104767719: LOW QUALITY PROTEIN: plant UBX domain-containing protein 6-like [K14012]
  104773288: plant UBX domain-containing protein 4 [K14012]
  104773289: plant UBX domain-containing protein 4-like [K14012]
  104773306: plant UBX domain-containing protein 4-like [K14012]
  109124456: plant UBX domain-containing protein 3 [K14012]
  104699582: NPL4-like protein 1 [K14015]
  104749016: NPL4-like protein 1 [K14015]
  104788633: NPL4-like protein 1 [K14015]
  104700606: ubiquitin fusion degradation protein 1 homolog [K14016]
  104702670: ubiquitin fusion degradation protein 1 homolog [K14016]
  104713570: ubiquitin fusion degradation protein 1 homolog [K14016]
  104715884: ubiquitin fusion degradation protein 1 homolog [K14016]
  104749976: ubiquitin fusion degradation protein 1 homolog [K14016]
  104751783: ubiquitin fusion degradation protein 1 homolog [K14016]
  104786788: ubiquitin fusion degradation protein 1 homolog [K14016]
  104712970: ERAD-associated E3 ubiquitin-protein ligase component HRD3A-like [K14026]
  104740517: ERAD-associated E3 ubiquitin-protein ligase component HRD3A [K14026]
  104775939: ERAD-associated E3 ubiquitin-protein ligase component HRD3A-like [K14026]
  104703775: probable dolichyl-diphosphooligosaccharide--protein glycosyltransferase subunit 3B [K19478]
  104714508: probable dolichyl-diphosphooligosaccharide--protein glycosyltransferase subunit 3B [K19478]
  104739798: probable dolichyl-diphosphooligosaccharide--protein glycosyltransferase subunit 3A [K19478]
  104752834: probable dolichyl-diphosphooligosaccharide--protein glycosyltransferase subunit 3B [K19478]
  104755407: probable dolichyl-diphosphooligosaccharide--protein glycosyltransferase subunit 3A [K19478]
  104770285: probable dolichyl-diphosphooligosaccharide--protein glycosyltransferase subunit 3A [K19478]
  104741591: mannosyl-oligosaccharide 1,2-alpha-mannosidase MNS3 [K23741; EC 3.2.1.209]
  104757343: mannosyl-oligosaccharide 1,2-alpha-mannosidase MNS3 [K23741; EC 3.2.1.209]
  104777030: mannosyl-oligosaccharide 1,2-alpha-mannosidase MNS3 [K23741; EC 3.2.1.209]
  104785033: plant UBX domain-containing protein 11-like isoform X2 [K24348]
  104717210: oligosaccharyltransferase complex subunit OSTC [K26501]
  104721873: oligosaccharyltransferase complex subunit OSTC [K26501]
  104747866: oligosaccharyltransferase complex subunit OSTC [K26501]
  104717226: transmembrane protein 258 [K26502]
  104721894: transmembrane protein 258 [K26502]
  104730351: transmembrane protein 258 [K26502]
  104702514: dolichyl-diphosphooligosaccharide--protein glycosyltransferase subunit KCP2 [K28202]
  104713403: dolichyl-diphosphooligosaccharide--protein glycosyltransferase subunit KCP2 [K28202]
  104751630: dolichyl-diphosphooligosaccharide--protein glycosyltransferase subunit KCP2 [K28202]
